One subsystem of 9838 (GEMsforTrophicLevels), a genome-scale metabolic model of Camelus dromedarius: 549 reactions and 40 genes (part 1 of 3).

1. uptake of 1-OH-midazolam-glucuronide into hepatocytes
   1'-OH-midazolam-glucuronide [extracellular] ⇌ 1'-OH-midazolam-glucuronide [cytosol]
   Evidence: PMID 17498391

2. 1HMDGLUCitr
   1'-OH-midazolam-glucuronide [endoplasmic reticulum] ⇌ 1'-OH-midazolam-glucuronide [cytosol]

3. beta oxidation of 3-S-hydroxy-pravastatin-CoA to tatranor-CoA derivative in hepatocytes, mitochondria, EC 1.3.99.-, 4.2.1.17, 1.1.1.211, 2.3.1.16
   2 CoA + 2 FAD + 2 H2O + 2 NAD+ + 3'-S-hydroxy-pravastatin-CoA → 2 acetyl-CoA + 2 FADH2 + 2 H+ + 2 NADH + O2 + 3'-S-hydroxy-pravastatin-tetranor-CoA  (mitochondria)
   Genes: HADHA or ACADVL
   Evidence: PMID 1680649

4. 3HPVSTETCOAitm
   3'-S-hydroxy-pravastatin-tetranor-CoA [mitochondria] ⇌ 3'-S-hydroxy-pravastatin-tetranor-CoA [cytosol]

5. 3HPVSTETCOAitx
   3'-S-hydroxy-pravastatin-tetranor-CoA [peroxisome] ⇌ 3'-S-hydroxy-pravastatin-tetranor-CoA [cytosol]

6. 3HPVSTEThc
   H2O + 3'-S-hydroxy-pravastatin-tetranor-CoA → CoA + H+ + 3'-S-hydroxy-pravastatin-tetranor  (cytosol)

7. efflux of 3-S-hydroxy-pravastatin-tetranor into bile
   ATP [cytosol] + H2O [cytosol] + 3'-S-hydroxy-pravastatin-tetranor [cytosol] → ADP [cytosol] + H+ [cytosol] + Pi [cytosol] + 3'-S-hydroxy-pravastatin-tetranor [extracellular]
   Genes: ABCG2 or ABCC2 or ABCB11
   Evidence: PMID 16714062, 17177112

8. exit of 3-S-hydroxy-pravastatin-tetranor into hepatic vein
   3'-S-hydroxy-pravastatin-tetranor [cytosol] ⇌ 3'-S-hydroxy-pravastatin-tetranor [extracellular]
   Evidence: PMID 1680649, 11192473, 9804052, 16714062, 18563955

9. formation of 3-methoxy-acetaminophen in hepatocytes
   SAM + 3-hydroxy-acetaminophen → H+ + SAH + 3-methoxy-acetaminophen  (cytosol)
   Evidence: PMID 6705983, 3936286, 12418493

10. sulphation of 3-methoxy-acetaminophen in hepatocytes
   PAPS + SAH + 3-methoxy-acetaminophen → PAP + SAM + sulphate-conjugate-3-methoxy-acetaminophen  (cytosol)
   Evidence: PMID 1026559, 11215692

11. PAPitr
   PAP [endoplasmic reticulum] ⇌ PAP [cytosol]

12. efflux of sulphate-conjugate-3-methoxy-acetaminophen into hepatic vein
   ATP [cytosol] + H2O [cytosol] + sulphate-conjugate-3-methoxy-acetaminophen [cytosol] → ADP [cytosol] + H+ [cytosol] + Pi [cytosol] + sulphate-conjugate-3-methoxy-acetaminophen [extracellular]
   Evidence: PMID 1026559, 11215692

13. 3MEACMPitr
   3-methoxy-acetaminophen [cytosol] ⇌ 3-methoxy-acetaminophen [endoplasmic reticulum]

14. glucuronidation of 3-methoxy-acetaminophen in hepatocytes, EC 2.4.1.17
   SAH + UDP-glucuronate + 3-methoxy-acetaminophen → SAM + UDP + glucuronide-conjugate of 3-methoxy-acetaminophen  (endoplasmic reticulum)
   Genes: LOC105105244
   Evidence: PMID 1026559, 11215692

15. GLC3MEACPitr
   glucuronide-conjugate of 3-methoxy-acetaminophen [cytosol] ⇌ glucuronide-conjugate of 3-methoxy-acetaminophen [endoplasmic reticulum]

16. efflux of 3-OH-acetaminophen into hepatic vein
   ATP [cytosol] + H2O [cytosol] + 3-hydroxy-acetaminophen [cytosol] → ADP [cytosol] + H+ [cytosol] + Pi [cytosol] + 3-hydroxy-acetaminophen [extracellular]
   Evidence: PMID 1026559, 11215692

17. oxidation of 3-alpha-iso-pravastatin to 5,6-epoxy-3-alpha-iso-pravastatin in hepatocytes, EC 1.14.13.-
   H+ + NADPH + O2 + 3-alpha-iso-pravastatin → H2O + NADP+ + 5,6-epoxy-3-alpha-iso-pravastatin  (endoplasmic reticulum)
   Genes: ENSCDRG00005010591
   Evidence: PMID 9929499, 1680649, 9804052, 11192474

18. 56EPPVSitr
   5,6-epoxy-3-alpha-iso-pravastatin [endoplasmic reticulum] ⇌ 5,6-epoxy-3-alpha-iso-pravastatin [cytosol]

19. efflux of 5,6-epoxy-3-alpha-iso-pravastatin into bile
   ATP [cytosol] + H2O [cytosol] + 5,6-epoxy-3-alpha-iso-pravastatin [cytosol] → ADP [cytosol] + H+ [cytosol] + Pi [cytosol] + 5,6-epoxy-3-alpha-iso-pravastatin [extracellular]
   Genes: ABCG2 or ABCC2 or ABCB11
   Evidence: PMID 16714062, 17177112

20. exit of 5,6-epoxy-3-alpha-iso-pravastatin into hepatic vein
   5,6-epoxy-3-alpha-iso-pravastatin [cytosol] ⇌ 5,6-epoxy-3-alpha-iso-pravastatin [extracellular]
   Evidence: PMID 1680649, 11192473, 9804052, 16714062, 18563955

21. exit of 5-hydroxy-fluvastatin-glucuronide into hepatic vein for excretion in urine
   5-hydroxy-fluvastatin-glucuronide [cytosol] ⇌ 5-hydroxy-fluvastatin-glucuronide [extracellular]
   Evidence: PMID 8104114, 11368292

22. conversion of 6-beta-carboxy simvastatin lactone to acid form, EC 3.1.1.2
   H2O + 6'-beta-carboxy-simvastatin-lactone form → H+ + 6'-beta-carboxy-simvastatin-acid form  (cytosol)
   Genes: PON3
   Evidence: PMID 1976071, 9321523

23. efflux of 6-beta-carboxy-simvastatin-acid form into bile
   ATP [cytosol] + H2O [cytosol] + 6'-beta-carboxy-simvastatin-acid form [cytosol] → ADP [cytosol] + H+ [cytosol] + Pi [cytosol] + 6'-beta-carboxy-simvastatin-acid form [extracellular]
   Evidence: PMID 19482594, 16321621, 15497697

24. uptake of 6-beta-hydroxy-lovastatin by hepatocytes
   6'-beta-hydroxy-lovastatin lactone form [extracellular] ⇌ 6'-beta-hydroxy-lovastatin lactone form [cytosol]
   Evidence: PMID 16714062, 19785645

25. conversion of lactone form of 6-beta-hydroxy-lovastatin to acid form, EC 3.1.1.2
   H2O + 6'-beta-hydroxy-lovastatin lactone form → H+ + 6'-beta-hydroxy-lovastatin-acid form  (cytosol)
   Genes: PON3
   Evidence: PMID 7905377

26. acid catalyzed rearrangement of 6-beta-hydroxy-lovastatin-acid form
   6'-beta-hydroxy-lovastatin-acid form → 3'-hydroxy-iso-delta-4',5'-hydroxy acid form of lovastatin  (cytosol)
   Evidence: PMID 7905377

27. release of 3-hydroxy-iso-delta-4,5-hydroxy acid form of lovastatin into bile
   ATP [cytosol] + H2O [cytosol] + 3'-hydroxy-iso-delta-4',5'-hydroxy acid form of lovastatin [cytosol] → ADP [cytosol] + H+ [cytosol] + Pi [cytosol] + 3'-hydroxy-iso-delta-4',5'-hydroxy acid form of lovastatin [extracellular]
   Genes: ABCB1

28. 6HLVSTACIDitr
   6'-beta-hydroxy-lovastatin-acid form [endoplasmic reticulum] ⇌ 6'-beta-hydroxy-lovastatin-acid form [cytosol]

29. 6HLVSTitr
   6'-beta-hydroxy-lovastatin lactone form [endoplasmic reticulum] ⇌ 6'-beta-hydroxy-lovastatin lactone form [cytosol]

30. conversion of 6-beta-hydroxy-methyl simvastatin lactone to acid form, EC 3.1.1.2
   H2O + 6'-beta-hydroxy-methyl-simvastatin-lactone form → H+ + 6'-beta-hydroxy-methyl-simvastatin-acid form  (cytosol)
   Genes: PON3
   Evidence: PMID 1976071, 9321523

31. efflux of 6-beta-hydroxy-methyl-simvastatin-acid into bile
   ATP [cytosol] + H2O [cytosol] + 6'-beta-hydroxy-methyl-simvastatin-acid form [cytosol] → ADP [cytosol] + H+ [cytosol] + Pi [cytosol] + 6'-beta-hydroxy-methyl-simvastatin-acid form [extracellular]
   Evidence: PMID 19482594, 16321621, 15497697

32. uptake of 6-exomethylene-lovastatin by hepatocytes
   6'-exomethylene-lovastatin lactone form [extracellular] ⇌ 6'-exomethylene-lovastatin lactone form [cytosol]
   Evidence: PMID 16714062, 19785645

33. conversion of lactone form of 6-exomethylene-lovastatin to acid form, EC 3.1.1.2
   H2O + 6'-exomethylene-lovastatin lactone form → H+ + 6'-exomethylene-lovastatin-acid form  (cytosol)
   Genes: PON3
   Evidence: PMID 9929499, 15772423, 1929403

34. release of 6-exomethylene-lovastatin-acid form into bile
   ATP [cytosol] + H2O [cytosol] + 6'-exomethylene-lovastatin-acid form [cytosol] → ADP [cytosol] + H+ [cytosol] + Pi [cytosol] + 6'-exomethylene-lovastatin-acid form [extracellular]
   Genes: ABCB1

35. 6MELVACIDitr
   6'-exomethylene-lovastatin-acid form [endoplasmic reticulum] ⇌ 6'-exomethylene-lovastatin-acid form [cytosol]

36. 6MELVSTitr
   6'-exomethylene-lovastatin lactone form [endoplasmic reticulum] ⇌ 6'-exomethylene-lovastatin lactone form [cytosol]

37. exit of 6-hydroxy-fluvastatin-glucuronide into hepatic vein for excretion in urine
   6-hydroxy-fluvastatin-glucuronide [cytosol] ⇌ 6-hydroxy-fluvastatin-glucuronide [extracellular]
   Evidence: PMID 8104114, 11368292

38. efflux of 6-hydroxy-fluvastatin into bile for excretion into faeces
   ATP [cytosol] + H2O [cytosol] + 6-hydroxy-fluvastatin [cytosol] → ADP [cytosol] + H+ [cytosol] + Pi [cytosol] + 6-hydroxy-fluvastatin [extracellular]
   Evidence: PMID 16046661, 16026004, 11368292

39. glucuronidation of 7-beta-OH-gliclazide-glucuronide in hepatocytes
   UDP-glucuronate + 7-beta-OH-gliclazide → H+ + UDP + 7-beta-OH-gliclazide-glucuronide  (endoplasmic reticulum)
   Evidence: PMID 3984386

40. 7BHGLZGLCitr
   7-beta-OH-gliclazide-glucuronide [endoplasmic reticulum] ⇌ 7-beta-OH-gliclazide-glucuronide [cytosol]

41. excretion of 7-beta-OH-gliclazide-glucuronide into bile
   ATP [cytosol] + H2O [cytosol] + 7-beta-OH-gliclazide-glucuronide [cytosol] → ADP [cytosol] + H+ [cytosol] + Pi [cytosol] + 7-beta-OH-gliclazide-glucuronide [extracellular]
   Evidence: PMID 1794262

42. excretion of 7-beta-OH-gliclazide-glucuronide into hepatic vein
   7-beta-OH-gliclazide-glucuronide [cytosol] ⇌ 7-beta-OH-gliclazide-glucuronide [extracellular]
   Evidence: PMID 8825191

43. oxidation of 3-alpha-iso-pravastatin to 7-hydroxy-3-alpha-iso-pravastatin in hepatocytes, EC 1.14.13.-
   H+ + NADPH + O2 + 3-alpha-iso-pravastatin → H2O + NADP+ + 7-hydroxy-3-alpha-iso-pravastatin  (endoplasmic reticulum)
   Genes: ENSCDRG00005010591
   Evidence: PMID 9929499, 1680649, 9804052, 11192474

44. 7HPVSitr
   7-hydroxy-3-alpha-iso-pravastatin [endoplasmic reticulum] ⇌ 7-hydroxy-3-alpha-iso-pravastatin [cytosol]

45. efflux of 7-hydroxy-3-alpha-iso-pravastatin into bile
   ATP [cytosol] + H2O [cytosol] + 7-hydroxy-3-alpha-iso-pravastatin [cytosol] → ADP [cytosol] + H+ [cytosol] + Pi [cytosol] + 7-hydroxy-3-alpha-iso-pravastatin [extracellular]
   Genes: ABCG2 or ABCC2 or ABCB11
   Evidence: PMID 16714062, 17177112

46. exit of 7-hydroxy-3-alpha-iso-pravastatin into hepatic vein
   7-hydroxy-3-alpha-iso-pravastatin [cytosol] ⇌ 7-hydroxy-3-alpha-iso-pravastatin [extracellular]
   Evidence: PMID 1680649, 11192473, 9804052, 16714062, 18563955

47. uptake of allopurinol by the enterocytes
   H+ [extracellular] + allopurinol [extracellular] → H+ [cytosol] + allopurinol [cytosol]
   Genes: SLC28A3
   Evidence: PMID 17655371

48. oxidation of allopurinol to oxypurinol in hepatocytes, EC 1.17.3.2, 1.2.3.1
   H2O + O2 + allopurinol → H2O2 + oxypurinol  (cytosol)
   Genes: ENSCDRG00005009121 or XDH
   Evidence: PMID 17655371

49. conjugation of oxypurinol to oxypurinol-1-riboside
   oxypurinol + udp-ribose → H+ + UDP + oxypurinol-1-riboside  (cytosol)
   Evidence: PMID 17655371

50. release of oxypurinol-1-riboside into hepatic vein
   oxypurinol-1-riboside [cytosol] ⇌ oxypurinol-1-riboside [extracellular]
   Evidence: PMID 17655371

51. conjugation of oxypurinol to oxypurinol-7-riboside
   oxypurinol + udp-ribose → H+ + UDP + oxypurinol-7-riboside  (cytosol)
   Evidence: PMID 17655371

52. release of oxypurinol-7-riboside into hepatic vein
   oxypurinol-7-riboside [cytosol] ⇌ oxypurinol-7-riboside [extracellular]
   Evidence: PMID 17655371

53. uptake of oxypurinol by hepatocytes
   oxypurinol [extracellular] ⇌ oxypurinol [cytosol]
   Genes: SLC22A7
   Evidence: PMID 17655371

54. release of oxypurinol into portal blood
   H+ [cytosol] + oxypurinol [cytosol] ⇌ H+ [extracellular] + oxypurinol [extracellular]
   Evidence: PMID 17655371

55. uptake of allopurinol by the hepatocytes
   allopurinol [extracellular] ⇌ allopurinol [cytosol]
   Genes: SLC22A7
   Evidence: PMID 17655371

56. uptake of allopurinol by the enterocytes
   Na+ [extracellular] + allopurinol [extracellular] → Na+ [cytosol] + allopurinol [cytosol]
   Genes: SLC28A2 or SLC28A1 or SLC28A3
   Evidence: PMID 14625347, 17722647

57. efflux of AM1Ac-cyclosporine into hepatic vein
   AM1Ac (cyclosporine) [cytosol] ⇌ AM1Ac (cyclosporine) [extracellular]
   Evidence: PMID 1788988, 8361996, 8595701, 3276417

58. efflux of AM1c-glucuronide into bile
   ATP [cytosol] + H2O [cytosol] + AM1c-glucuronide (cyclosporine) [cytosol] → ADP [cytosol] + H+ [cytosol] + Pi [cytosol] + AM1c-glucuronide (cyclosporine) [extracellular]
   Evidence: PMID 8361996, 8595701, 3276417, 1788988

59. spontaneous conversion of atorvastatin ether glucuronide (G1) to atorvastatin-acid
   2 H2O + atorvastatin-ether-glucuronide -G1 → 2 glucuronate + atorvastatin-acid  (endoplasmic reticulum)
   Evidence: PMID 17470524

60. oxidation of atorvastatin acid to 2-hydroxy-atorvastatin-acid in hepatocytes, EC 1.14.13.-, 1.14.14.1
   H+ + NADPH + O2 + atorvastatin-acid → H2O + NADP+ + 2-hydroxy-atorvastatin-acid / ortho-hydroxy-atorvastatin acid  (endoplasmic reticulum)
   Genes: ENSCDRG00005010591
   Evidence: PMID 14531725, 9804052, 12036392, 15998357, 16388406, 18720283

61. 2HATVACIDitr
   2-hydroxy-atorvastatin-acid / ortho-hydroxy-atorvastatin acid [endoplasmic reticulum] ⇌ 2-hydroxy-atorvastatin-acid / ortho-hydroxy-atorvastatin acid [cytosol]

62. conversion of 2-hydroxy-atorvastatin-acid to its lactone form in hepatocytes
   ATP + 2-hydroxy-atorvastatin-acid / ortho-hydroxy-atorvastatin acid → AMP + PPi + 2-hydroxy-atorvastatin-lactone / ortho-hydroxy-atorvastatin lactone  (cytosol)
   Evidence: PMID 11038166, 14531725, 11950779

63. conversion of 2-hydroxy-atorvastatin-lactone to its acid form in hepatocytes, EC 3.1.1.2
   H2O + 2-hydroxy-atorvastatin-lactone / ortho-hydroxy-atorvastatin lactone → H+ + 2-hydroxy-atorvastatin-acid / ortho-hydroxy-atorvastatin acid  (cytosol)
   Genes: PON3
   Evidence: PMID 11038166, 14531725, 11950779

64. efflux of 2-hydroxy-atorvastatin-acid into bile
   ATP [cytosol] + H2O [cytosol] + 2-hydroxy-atorvastatin-acid / ortho-hydroxy-atorvastatin acid [cytosol] → ADP [cytosol] + H+ [cytosol] + Pi [cytosol] + 2-hydroxy-atorvastatin-acid / ortho-hydroxy-atorvastatin acid [extracellular]
   Genes: ABCC2 or ABCB1
   Evidence: PMID 17470524, 16258024

65. efflux of 2-hydroxy-atorvastatin-acid into portal blood
   2-hydroxy-atorvastatin-acid / ortho-hydroxy-atorvastatin acid [cytosol] ⇌ 2-hydroxy-atorvastatin-acid / ortho-hydroxy-atorvastatin acid [extracellular]
   Evidence: PMID 14531725, 9804052, 12036392, 18720283

66. uptake of 2-hydroxy-atorvastatin-acid into hepatocytes
   HCO3- [cytosol] + 2-hydroxy-atorvastatin-acid / ortho-hydroxy-atorvastatin acid [extracellular] ⇌ HCO3- [extracellular] + 2-hydroxy-atorvastatin-acid / ortho-hydroxy-atorvastatin acid [cytosol]
   Genes: SLCO2B1 or LOC105096489
   Evidence: PMID 21942630

67. uptake of 2-hydroxy-atorvastatin-lactone into hepatocytes
   HCO3- [cytosol] + 2-hydroxy-atorvastatin-lactone / ortho-hydroxy-atorvastatin lactone [extracellular] ⇌ HCO3- [extracellular] + 2-hydroxy-atorvastatin-lactone / ortho-hydroxy-atorvastatin lactone [cytosol]
   Genes: SLCO2B1 or LOC105096489
   Evidence: PMID 21942630

68. efflux of 2-hydroxy-atorvastatin-lactone into bile
   ATP [cytosol] + H2O [cytosol] + 2-hydroxy-atorvastatin-lactone / ortho-hydroxy-atorvastatin lactone [cytosol] → ADP [cytosol] + H+ [cytosol] + Pi [cytosol] + 2-hydroxy-atorvastatin-lactone / ortho-hydroxy-atorvastatin lactone [extracellular]
   Genes: ABCC2 or ABCB1
   Evidence: PMID 17470524, 16258024

69. efflux of 2-hydroxy-atorvastatin-lactone into portal blood
   2-hydroxy-atorvastatin-lactone / ortho-hydroxy-atorvastatin lactone [cytosol] ⇌ 2-hydroxy-atorvastatin-lactone / ortho-hydroxy-atorvastatin lactone [extracellular]
   Evidence: PMID 14531725, 9804052, 12036392, 18720283

70. uptake of 3-alpha-5-beta-dihydroxy pravastatin by hepatocytes
   HCO3- [cytosol] + 3'-alpha,5'beta-dihydroxy-pravastatin / 3'-alpha5'beta6'beta-trihydroxy pravastatin [extracellular] ⇌ HCO3- [extracellular] + 3'-alpha,5'beta-dihydroxy-pravastatin / 3'-alpha5'beta6'beta-trihydroxy pravastatin [cytosol]
   Genes: SLCO2B1 or LOC105096489
   Evidence: PMID 17177112

71. 3-alpha-5-beta-dihydroxy pravastatin exit into portal blood
   3'-alpha,5'beta-dihydroxy-pravastatin / 3'-alpha5'beta6'beta-trihydroxy pravastatin [cytosol] ⇌ 3'-alpha,5'beta-dihydroxy-pravastatin / 3'-alpha5'beta6'beta-trihydroxy pravastatin [extracellular]
   Evidence: PMID 11192473

72. 35DHPVSitr
   3'-alpha,5'beta-dihydroxy-pravastatin / 3'-alpha5'beta6'beta-trihydroxy pravastatin [endoplasmic reticulum] ⇌ 3'-alpha,5'beta-dihydroxy-pravastatin / 3'-alpha5'beta6'beta-trihydroxy pravastatin [cytosol]

73. uptake of 3-hydroxy pravastatin by hepatocytes
   HCO3- [cytosol] + 3'-S-hydroxy-pravastatin [extracellular] ⇌ HCO3- [extracellular] + 3'-S-hydroxy-pravastatin [cytosol]
   Genes: SLCO2B1 or LOC105096489
   Evidence: PMID 17177112

74. efflux of 3-S-hydroxy-pravastatin into bile
   ATP [cytosol] + H2O [cytosol] + 3'-S-hydroxy-pravastatin [cytosol] → ADP [cytosol] + H+ [cytosol] + Pi [cytosol] + 3'-S-hydroxy-pravastatin [extracellular]
   Genes: ABCG2 or ABCC2 or ABCB11
   Evidence: PMID 16714062, 17177112

75. 3-hydroxy pravastatin exit into portal blood
   3'-S-hydroxy-pravastatin [cytosol] ⇌ 3'-S-hydroxy-pravastatin [extracellular]
   Evidence: PMID 11192473

76. 3HPVSitr
   3'-S-hydroxy-pravastatin [endoplasmic reticulum] ⇌ 3'-S-hydroxy-pravastatin [cytosol]

77. 3HPVSCOAhc
   ATP + CoA + 3'-S-hydroxy-pravastatin → AMP + PPi + 3'-S-hydroxy-pravastatin-CoA  (cytosol)

78. 3HPVSCOAitm
   3'-S-hydroxy-pravastatin-CoA [mitochondria] ⇌ 3'-S-hydroxy-pravastatin-CoA [cytosol]

79. 3HPVSCOAitx
   3'-S-hydroxy-pravastatin-CoA [cytosol] ⇌ 3'-S-hydroxy-pravastatin-CoA [peroxisome]

80. beta oxidation of 3-S-hydroxy-pravastatin-CoA to tetranor-CoA in hepatocytes, peroxisomes, EC 1.3.3.6, 4.2.1.17, 1.1.1.35, 2.3.1.16
   2 CoA + 2 H2O + 2 NAD+ + O2 + 3'-S-hydroxy-pravastatin-CoA → 2 acetyl-CoA + 2 H+ + 2 H2O2 + 2 NADH + 3'-S-hydroxy-pravastatin-tetranor-CoA  (peroxisome)
   Genes: EHHADH or ACOX1 or HSD17B4 or ACAA1
   Evidence: PMID 1680649

81. uptake of 3-alpha-iso-pravastatin by hepatocytes
   HCO3- [cytosol] + 3-alpha-iso-pravastatin [extracellular] ⇌ HCO3- [extracellular] + 3-alpha-iso-pravastatin [cytosol]
   Genes: SLCO2B1 or LOC105096489
   Evidence: PMID 17177112

82. efflux of 3-alpha-iso-pravastatin into bile
   ATP [cytosol] + H2O [cytosol] + 3-alpha-iso-pravastatin [cytosol] → ADP [cytosol] + H+ [cytosol] + Pi [cytosol] + 3-alpha-iso-pravastatin [extracellular]
   Genes: ABCG2 or ABCC2 or ABCB11
   Evidence: PMID 16714062, 17177112

83. 3-alpha-iso-pravastatin exit into portal blood
   3-alpha-iso-pravastatin [cytosol] ⇌ 3-alpha-iso-pravastatin [extracellular]
   Evidence: PMID 11192473

84. 3ISPVSitr
   3-alpha-iso-pravastatin [endoplasmic reticulum] ⇌ 3-alpha-iso-pravastatin [cytosol]

85. uptake of 4-hydroxy-atorvastatin-acid into hepatocytes
   HCO3- [cytosol] + 4-hydroxy-atorvastatin-acid / para-hydroxy-atorvastatin acid [extracellular] ⇌ HCO3- [extracellular] + 4-hydroxy-atorvastatin-acid / para-hydroxy-atorvastatin acid [cytosol]
   Genes: SLCO2B1 or LOC105096489
   Evidence: PMID 21942630

86. efflux of 4-hydroxy-atorvastatin-acid into bile
   ATP [cytosol] + H2O [cytosol] + 4-hydroxy-atorvastatin-acid / para-hydroxy-atorvastatin acid [cytosol] → ADP [cytosol] + H+ [cytosol] + Pi [cytosol] + 4-hydroxy-atorvastatin-acid / para-hydroxy-atorvastatin acid [extracellular]
   Genes: ABCC2 or ABCB1
   Evidence: PMID 17470524, 16258024

87. efflux of 4-hydroxy-atorvastatin-acid into portal blood
   4-hydroxy-atorvastatin-acid / para-hydroxy-atorvastatin acid [cytosol] ⇌ 4-hydroxy-atorvastatin-acid / para-hydroxy-atorvastatin acid [extracellular]
   Evidence: PMID 14531725, 9804052, 12036392, 18720283

88. conversion of 4-hydroxy-atorvastatin-lactone to its acid form in hepatocytes
   ATP + 4-hydroxy-atorvastatin-acid / para-hydroxy-atorvastatin acid → AMP + PPi + 4-hydroxy-atorvastatin-lactone / para-hydroxy-atorvastatin lactone  (cytosol)
   Evidence: PMID 11038166, 14531725, 11950779

89. conversion of 4-hydroxy-atorvastatin-lactone to its acid form in hepatocytes, EC 3.1.1.2
   H2O + 4-hydroxy-atorvastatin-lactone / para-hydroxy-atorvastatin lactone → H+ + 4-hydroxy-atorvastatin-acid / para-hydroxy-atorvastatin acid  (cytosol)
   Genes: PON3
   Evidence: PMID 11038166, 14531725, 11950779

90. 4HATVACIDitr
   4-hydroxy-atorvastatin-acid / para-hydroxy-atorvastatin acid [endoplasmic reticulum] ⇌ 4-hydroxy-atorvastatin-acid / para-hydroxy-atorvastatin acid [cytosol]

91. efflux of 4-hydroxy-atorvastatin-lactone into bile
   ATP [cytosol] + H2O [cytosol] + 4-hydroxy-atorvastatin-lactone / para-hydroxy-atorvastatin lactone [cytosol] → ADP [cytosol] + H+ [cytosol] + Pi [cytosol] + 4-hydroxy-atorvastatin-lactone / para-hydroxy-atorvastatin lactone [extracellular]
   Genes: ABCC2 or ABCB1
   Evidence: PMID 17470524, 16258024

92. efflux of 4-hydroxy-atorvastatin-lactone into portal blood
   4-hydroxy-atorvastatin-lactone / para-hydroxy-atorvastatin lactone [cytosol] ⇌ 4-hydroxy-atorvastatin-lactone / para-hydroxy-atorvastatin lactone [extracellular]
   Evidence: PMID 14531725, 9804052, 12036392, 18720283

93. uptake of 4-hydroxy-atorvastatin-lactone into hepatocytes
   HCO3- [cytosol] + 4-hydroxy-atorvastatin-lactone / para-hydroxy-atorvastatin lactone [extracellular] ⇌ HCO3- [extracellular] + 4-hydroxy-atorvastatin-lactone / para-hydroxy-atorvastatin lactone [cytosol]
   Genes: SLCO2B1 or LOC105096489
   Evidence: PMID 21942630

94. 4HATVLACitr
   4-hydroxy-atorvastatin-lactone / para-hydroxy-atorvastatin lactone [endoplasmic reticulum] ⇌ 4-hydroxy-atorvastatin-lactone / para-hydroxy-atorvastatin lactone [cytosol]

95. uptake of 6-epi-pravastatin by hepatocytes
   HCO3- [cytosol] + 6-epipravastatin [extracellular] ⇌ HCO3- [extracellular] + 6-epipravastatin [cytosol]
   Genes: SLCO2B1 or LOC105096489
   Evidence: PMID 17177112

96. efflux of 6-epipravastatin into bile
   ATP [cytosol] + H2O [cytosol] + 6-epipravastatin [cytosol] → ADP [cytosol] + H+ [cytosol] + Pi [cytosol] + 6-epipravastatin [extracellular]
   Genes: ABCG2 or ABCC2 or ABCB11
   Evidence: PMID 16714062, 17177112

97. 6-epi-pravastatin exit into portal blood
   6-epipravastatin [cytosol] ⇌ 6-epipravastatin [extracellular]
   Evidence: PMID 11192473

98. uptake of atorvastatin by enterocytes
   HCO3- [cytosol] + atorvastatin-acid [extracellular] ⇌ HCO3- [extracellular] + atorvastatin-acid [cytosol]
   Genes: SLCO2B1
   Evidence: PMID 21710988

99. uptake of atorvastatin by enterocytes by MCT1
   H+ [extracellular] + atorvastatin-acid [extracellular] ⇌ H+ [cytosol] + atorvastatin-acid [cytosol]
   Genes: SLC16A1 or ENSCDRG00005000249
   Evidence: PMID 10751037, 14695265, 9639576

100. passive diffusion of atorvastatin into enterocytes
   atorvastatin-acid [extracellular] ⇌ atorvastatin-acid [cytosol]
   Evidence: PMID 21710988, 14531725

101. efflux of atorvastatin acid by P-gp from the enterocytes into lumen, EC 3.6.3.44
   ATP [cytosol] + H2O [cytosol] + atorvastatin-acid [cytosol] → ADP [cytosol] + H+ [cytosol] + Pi [cytosol] + atorvastatin-acid [extracellular]
   Genes: ABCB1
   Evidence: PMID 10751037, 15616150

102. lactonization of atorvastatin in hepatocytes
   ATP + atorvastatin-acid → AMP + PPi + atorvastatin-lactone  (cytosol)
   Evidence: PMID 11038166, 14531725, 11950779

103. conversion of lactone to acid form of atorvastatin in hepatocytes, EC 3.1.1.2
   H2O + atorvastatin-lactone → H+ + atorvastatin-acid  (cytosol)
   Genes: PON3
   Evidence: PMID 11038166, 14531725, 11950779

104. ATVACIDitr
   atorvastatin-acid [cytosol] ⇌ atorvastatin-acid [endoplasmic reticulum]

105. oxidation of atorvastatin acid to 4-hydroxy-atorvastatin-acid in hepatocytes, EC 1.14.13.-, 1.14.14.1
   H+ + NADPH + O2 + atorvastatin-acid → H2O + NADP+ + 4-hydroxy-atorvastatin-acid / para-hydroxy-atorvastatin acid  (endoplasmic reticulum)
   Genes: ENSCDRG00005010591
   Evidence: PMID 14531725, 9804052, 12036392, 15998357, 16388406, 18720283

106. glucuronidation of atorvastatin to atorvastatin acyl glucuronide (G2) in hepatocytes, EC 2.4.1.17
   UDP-glucuronate + atorvastatin-acid → UDP + atorvastatin-acyl-glucuronide / G2  (endoplasmic reticulum)
   Genes: LOC105105244
   Evidence: PMID 17470524

107. spontaneous conversion of glucuronide (G2) to lactone form of atorvastatin
   atorvastatin-acyl-glucuronide / G2 → glucuronate + atorvastatin-lactone  (endoplasmic reticulum)
   Evidence: PMID 17470524

108. oxidation of atorvastatin lactone to 2-hydroxy-atorvastatin-lactone in hepatocytes, EC 1.14.13.-, 1.14.14.1
   H+ + NADPH + O2 + atorvastatin-lactone → H2O + NADP+ + 2-hydroxy-atorvastatin-lactone / ortho-hydroxy-atorvastatin lactone  (endoplasmic reticulum)
   Genes: ENSCDRG00005010591
   Evidence: PMID 14531725, 9804052, 12036392, 15998357, 16388406, 18720283

109. oxidation of atorvastatin lactone to 4-hydroxy-atorvastatin-lactone in hepatocytes, EC 1.14.13.-, 1.14.14.1
   H+ + NADPH + O2 + atorvastatin-lactone → H2O + NADP+ + 4-hydroxy-atorvastatin-lactone / para-hydroxy-atorvastatin lactone  (endoplasmic reticulum)
   Genes: ENSCDRG00005010591
   Evidence: PMID 14531725, 9804052, 12036392, 15998357, 16388406, 18720283

110. glucuronidation of atorvastatin lactone to atorvastain lactone ether glucuronide (G3) in hepatocytes, EC 2.4.1.17
   UDP-glucuronate + atorvastatin-lactone → H+ + UDP + atorvastatin-lactone-ether-glucuronide / G3  (endoplasmic reticulum)
   Genes: LOC105105244
   Evidence: PMID 17470524

111. spontaneous conversion of atorvastain lactone ether glucuronide (G3) to atorvastatin-lactone in hepatocytes
   H2O + atorvastatin-lactone-ether-glucuronide / G3 → glucuronate + atorvastatin-lactone  (endoplasmic reticulum)
   Evidence: PMID 17470524

112. ATVLACitr
   atorvastatin-lactone [cytosol] ⇌ atorvastatin-lactone [endoplasmic reticulum]

113. uptake of atorvastatin-lactone into hepatocytes
   HCO3- [cytosol] + atorvastatin-lactone [extracellular] ⇌ HCO3- [extracellular] + atorvastatin-lactone [cytosol]
   Genes: SLCO2B1 or LOC105096489
   Evidence: PMID 21942630

114. passive diffusion of atorvastatin lactone into hepatocytes
   atorvastatin-lactone [extracellular] ⇌ atorvastatin-lactone [cytosol]
   Evidence: PMID 21710988, 14531725

115. efflux of atorvastatin lactone by P-gp from the enterocytes into lumen, EC 3.6.3.44
   ATP [cytosol] + H2O [cytosol] + atorvastatin-lactone [cytosol] → ADP [cytosol] + H+ [cytosol] + Pi [cytosol] + atorvastatin-lactone [extracellular]
   Genes: ABCB1
   Evidence: PMID 15616150

116. cerivastatin uptake by hepatocytes
   HCO3- [cytosol] + cerivastatin [extracellular] ⇌ HCO3- [extracellular] + cerivastatin [cytosol]
   Genes: LOC105096489
   Evidence: PMID 20516252

117. efflux of cerivastatin by P-gp or BCRP from the enterocytes into lumen, EC 3.6.3.44
   ATP [cytosol] + H2O [cytosol] + cerivastatin [cytosol] → ADP [cytosol] + H+ [cytosol] + Pi [cytosol] + cerivastatin [extracellular]
   Genes: ABCG2 or ABCB1
   Evidence: PMID 20103563

118. cerivastatin uptake by hepatocytes by active transport
   ATP [cytosol] + H2O [cytosol] + cerivastatin [extracellular] → ADP [cytosol] + H+ [cytosol] + Pi [cytosol] + cerivastatin [cytosol]
   Evidence: PMID 10976657

119. cerivastatin uptake by enterocytes
   cerivastatin [extracellular] ⇌ cerivastatin [cytosol]
   Evidence: PMID 10976657

120. CRVSitr
   cerivastatin [cytosol] ⇌ cerivastatin [endoplasmic reticulum]

121. demethylation of cerivastatin to M1 in hepatocytes, EC 1.14.14.1, 1.14.13.-
   2 H+ + NADPH + O2 + SAH + cerivastatin → H2O2 + NADP+ + SAM + cerivastatin-M1  (endoplasmic reticulum)
   Genes: ENSCDRG00005010591
   Evidence: PMID 12433802, 9172950, 10976657, 20739906, 9804052, 11129127

122. hydroxylation of cerivastatin-M1 to M24 in hepatocytes, EC 1.14.14.1, 1.14.13.-
   H+ + NADPH + O2 + cerivastatin-M1 → H2O + NADP+ + cerivastatin-M24  (endoplasmic reticulum)
   Genes: ENSCDRG00005010591
   Evidence: PMID 10976657, 12433802, 9172950, 20739906, 9804052, 11129127

123. CRVSM24itr
   cerivastatin-M24 [endoplasmic reticulum] ⇌ cerivastatin-M24 [cytosol]

124. efflux of cerivastatin-M24 into bile
   ATP [cytosol] + H2O [cytosol] + cerivastatin-M24 [cytosol] → ADP [cytosol] + H+ [cytosol] + Pi [cytosol] + cerivastatin-M24 [extracellular]
   Genes: ABCG2

125. exit of cerivastatin-M24 into hepatic vein
   cerivastatin-M24 [cytosol] ⇌ cerivastatin-M24 [extracellular]
   Evidence: PMID 10976657

126. glucuronidation of cerivastatin-M1, EC 2.4.1.17
   UDP-glucuronate + cerivastatin-M1 → H+ + UDP + cerivastatin-M1-glucuronide  (endoplasmic reticulum)
   Genes: LOC105105244
   Evidence: PMID 9172950, 11950779, 15801541

127. beta-glucuronidase of cerivastatin-M1-glucuronide to M1 form, EC 3.2.1.31
   H2O + cerivastatin-M1-glucuronide → glucuronate + cerivastatin-M1  (endoplasmic reticulum)
   Genes: GUSB
   Evidence: PMID 9172950, 11950779, 15801541

128. spontaneous conversion of glucuronide to cerivastatin-M22 in hepatocytes
   SAM + cerivastatin-M1-glucuronide → glucuronate + H+ + SAH + cerivastatin-M22  (endoplasmic reticulum)
   Evidence: PMID 9172950, 11950779, 15801541

129. CRVSM22itr
   cerivastatin-M22 [endoplasmic reticulum] ⇌ cerivastatin-M22 [cytosol]

130. de-lactonization of cerivastatin-M22 to cerivastatin-M1 in hepatocytes
   H+ + H2O + SAH + cerivastatin-M22 → SAM + cerivastatin-M1  (cytosol)
   Evidence: PMID 9172950, 11950779, 15801541

131. exit of cerivastatin-M1 into hepatic vein
   cerivastatin-M1 [cytosol] ⇌ cerivastatin-M1 [extracellular]
   Evidence: PMID 10976657

132. efflux of cerivastatin-M1 into bile
   ATP [cytosol] + H2O [cytosol] + cerivastatin-M1 [cytosol] → ADP [cytosol] + H+ [cytosol] + Pi [cytosol] + cerivastatin-M1 [extracellular]
   Genes: ABCG2

133. uptake of fluvastatin by enterocytes
   HCO3- [cytosol] + fluvastatin [extracellular] ⇌ HCO3- [extracellular] + fluvastatin [cytosol]
   Genes: SLCO2B1

134. efflux of fluvastatin into bile for excretion into faeces
   ATP [cytosol] + H2O [cytosol] + fluvastatin [cytosol] → ADP [cytosol] + H+ [cytosol] + Pi [cytosol] + fluvastatin [extracellular]
   Evidence: PMID 16046661, 16026004, 11368292

135. efflux of fluvastatin from enterocytes into portal blood
   fluvastatin [cytosol] ⇌ fluvastatin [extracellular]
   Evidence: PMID 11368292

136. threo isomer formation of fluvastatin
   fluvastatin → threo-isomer of fluvastain  (cytosol)
   Evidence: PMID 8104114

137. exit of threo-isomer of fluvastain into hepatic vein for excretion in urine
   threo-isomer of fluvastain [cytosol] ⇌ threo-isomer of fluvastain [extracellular]
   Evidence: PMID 8104114, 11368292

138. FVSitx
   fluvastatin [cytosol] ⇌ fluvastatin [peroxisome]

139. formation of deoxy-fluvastatin-dinor, EC 1.3.3.6, 4.2.1.17, 1.1.1.35, 2.3.1.16
   CoA + H2O + NAD+ + fluvastatin → acetyl-CoA + H+ + H2O2 + NADH + deoxy-fluvastatin-dinor  (peroxisome)
   Genes: EHHADH or ACOX1 or HSD17B4 or ACAA1
   Evidence: PMID 9804052, 8104114

140. DEOXFVSitx
   deoxy-fluvastatin-dinor [cytosol] ⇌ deoxy-fluvastatin-dinor [peroxisome]

141. FVSCOAhc
   ATP + CoA + fluvastatin → AMP + PPi + fluvastatin-CoA form  (cytosol)

142. FVSCOAitx
   fluvastatin-CoA form [cytosol] ⇌ fluvastatin-CoA form [peroxisome]

143. beta oxidation (4 cycles) & CYP oxidation of fluvastatin-CoA to des-isoproylpropionic-acid-fluvastatin-CoA in hepatocytes, EC 1.3.3.6, 4.2.1.17, 1.1.1.35, 2.3.1.16, 1.14.13.-
   4 CoA + 2 H2O + 4 NAD+ + NADPH + 2 O2 + fluvastatin-CoA form → 4 acetyl-CoA + 3 H+ + 2 H2O2 + 4 NADH + NADP+ + des-isoproylpropionic-acid-fluvastatin-CoA  (peroxisome)
   Genes: EHHADH or ACOX1 or HSD17B4 or ACAA1
   Evidence: PMID 9804052, 8104114

144. PROFVSCOAitx
   des-isoproylpropionic-acid-fluvastatin-CoA [peroxisome] ⇌ des-isoproylpropionic-acid-fluvastatin-CoA [cytosol]

145. thioesterase/ hydrolase for release of des-isoproylpropionic-acid-fluvastatin in hepatocytes
   H2O + 2 SAM + des-isoproylpropionic-acid-fluvastatin-CoA → CoA + 2 H+ + 2 SAH + des-isoproylpropionic-acid-fluvastatin  (cytosol)
   Evidence: PMID 9804052, 8104114

146. exit of des-isoproylpropionic-acid-fluvastatin into hepatic vein
   des-isoproylpropionic-acid-fluvastatin [cytosol] ⇌ des-isoproylpropionic-acid-fluvastatin [extracellular]
   Evidence: PMID 8104114, 11368292

147. FVSitr
   fluvastatin [cytosol] ⇌ fluvastatin [endoplasmic reticulum]

148. oxidation of fluvastatin to 5-hydroxy-fluvastatin in hepatocytes, EC 1.14.13.-, 1.14.14.1
   H+ + NADPH + O2 + fluvastatin → H2O + NADP+ + 5-hydroxy-fluvastatin  (endoplasmic reticulum)
   Genes: LOC105091879 or ENSCDRG00005010591
   Evidence: PMID 10064574, 11368292, 8104114, 9804052

149. glucuronidation of 5-hydroxy-fluvastatin
   UDP-glucuronate + 5-hydroxy-fluvastatin → H+ + UDP + 5-hydroxy-fluvastatin-glucuronide  (endoplasmic reticulum)
   Evidence: PMID 8104114

150. 5OHFVSGLUitr
   5-hydroxy-fluvastatin-glucuronide [cytosol] ⇌ 5-hydroxy-fluvastatin-glucuronide [endoplasmic reticulum]

151. glucuronidation of 6-hydroxy-fluvastatin
   UDP-glucuronate + 5-hydroxy-fluvastatin → H+ + UDP + 6-hydroxy-fluvastatin-glucuronide  (endoplasmic reticulum)
   Evidence: PMID 8104114

152. 6OHFVSGLUitr
   6-hydroxy-fluvastatin-glucuronide [cytosol] ⇌ 6-hydroxy-fluvastatin-glucuronide [endoplasmic reticulum]

153. 5OHFVSitr
   5-hydroxy-fluvastatin [endoplasmic reticulum] ⇌ 5-hydroxy-fluvastatin [cytosol]

154. efflux of 5-hydroxy-fluvastatin into bile for excretion into faeces
   ATP [cytosol] + H2O [cytosol] + 5-hydroxy-fluvastatin [cytosol] → ADP [cytosol] + H+ [cytosol] + Pi [cytosol] + 5-hydroxy-fluvastatin [extracellular]
   Evidence: PMID 16046661, 16026004, 11368292

155. glucuronidation of fluvastatin
   UDP-glucuronate + fluvastatin → H+ + UDP + fluvstatin-glucuronide  (endoplasmic reticulum)
   Evidence: PMID 15801541, 11950779, 8104114

156. spontaneous conversion of glucuronide to trans-lactone-fluvastatin in hepatocytes
   fluvstatin-glucuronide → glucuronate + trans-lactone-fluvastatin  (endoplasmic reticulum)
   Evidence: PMID 15801541, 11950779, 8104114

157. hydrolysis of lactone to fluvastatin in hepatocytes
   H2O + trans-lactone-fluvastatin → fluvastatin  (endoplasmic reticulum)
   Evidence: PMID 15801541, 11950779, 8104114

158. TLACFVSitr
   trans-lactone-fluvastatin [endoplasmic reticulum] ⇌ trans-lactone-fluvastatin [cytosol]

159. exit of trans-lactone-fluvastatin into hepatic vein for excretion in urine
   trans-lactone-fluvastatin [cytosol] ⇌ trans-lactone-fluvastatin [extracellular]
   Evidence: PMID 8104114, 11368292

160. uptake of pitavastatin by enterocytes
   HCO3- [cytosol] + pitavastatin [extracellular] ⇌ HCO3- [extracellular] + pitavastatin [cytosol]
   Genes: SLCO2B1 or SLCO1A2

161. uptake of pravastatin by enterocytes
   HCO3- [cytosol] + pravastatin [extracellular] ⇌ HCO3- [extracellular] + pravastatin [cytosol]
   Genes: SLCO2B1
   Evidence: PMID 12724351

162. uptake of rosuvastatin by enterocytes
   HCO3- [cytosol] + rosuvastatin [extracellular] ⇌ HCO3- [extracellular] + rosuvastatin [cytosol]
   Genes: SLCO2B1 or SLCO1A2

163. uptake of simvastatin by hepatocytes
   HCO3- [cytosol] + simvastatin lactone form [extracellular] ⇌ HCO3- [extracellular] + simvastatin lactone form [cytosol]
   Genes: LOC105096489
   Evidence: PMID 21245207, 19785645, 21942630, 21436344

164. uptake of torasemide into enterocytes via antiport
   HCO3- [cytosol] + Torasemide [extracellular] ⇌ HCO3- [extracellular] + Torasemide [cytosol]

165. efflux of Torasemide into hepatic vein
   chloride [extracellular] + Torasemide [cytosol] ⇌ chloride [cytosol] + Torasemide [extracellular]
   Evidence: PMID 9474471, 16934049, 10919840

166. uptake of Losartan-E3174 into hepatocytes
   chloride [cytosol] + Losartan-E3174/ losartan-M6 [extracellular] ⇌ chloride [extracellular] + Losartan-E3174/ losartan-M6 [cytosol]
   Evidence: PMID 12024214

167. uptake of Losartan-E3174 into hepatocytes via diffusion
   Losartan-E3174/ losartan-M6 [extracellular] ⇌ Losartan-E3174/ losartan-M6 [cytosol]
   Evidence: PMID 16029066

168. LST4EXPitr
   Losartan-E3174/ losartan-M6 [endoplasmic reticulum] ⇌ Losartan-E3174/ losartan-M6 [cytosol]

169. uptake of Losartan-N2-glucuronide / Losartan-M7 into hepatocytes
   chloride [cytosol] + Losartan-N2-glucuronide / Losartan-M7 [extracellular] ⇌ chloride [extracellular] + Losartan-N2-glucuronide / Losartan-M7 [cytosol]
   Evidence: PMID 12024214

170. uptake of Losartan-N2-glucuronide / Losartan-M7 into hepatocytes via diffusion
   Losartan-N2-glucuronide / Losartan-M7 [extracellular] ⇌ Losartan-N2-glucuronide / Losartan-M7 [cytosol]
   Evidence: PMID 16029066

171. LSTNM7itr
   Losartan-N2-glucuronide / Losartan-M7 [endoplasmic reticulum] ⇌ Losartan-N2-glucuronide / Losartan-M7 [cytosol]

172. uptake of losartan via antiport into enterocytes
   chloride [cytosol] + Losartan [extracellular] ⇌ chloride [extracellular] + Losartan [cytosol]
   Evidence: PMID 12024214

Subsystem: Drug metabolism